A KEGG organism pathway
Organism: Suicoccus acidiformans (Prokaryotes > Bacteria > Bacilli > Suicoccus)
Projected from a reference pathway through KEGG orthologs, so not all of it need apply to this organism.

## Reactions
D-Fructose 6-phosphate <=> D-Mannose 6-phosphate. D-Mannose 6-phosphate <=> D-Fructose 6-phosphate (R00772, EC 5.3.1.8). Catalysed by mannose-6-phosphate isomerase: manA (CL176_07105).
D-Fructose => D-Fructose 6-phosphate. ATP + D-Fructose <=> ADP + D-Fructose 6-phosphate (R00760, EC 2.7.1.4). Catalysed by fructokinase: CL176_06765.
D-Fructose 6-phosphate => D-Fructose 1,6-bisphosphate. ATP + D-Fructose 6-phosphate <=> ADP + D-Fructose 1,6-bisphosphate (R00756, EC 2.7.1.11). Catalysed by 6-phosphofructokinase 1: CL176_01835, pfkA (CL176_07525).
D-Fructose 1,6-bisphosphate => D-Fructose 6-phosphate. D-Fructose 1,6-bisphosphate + H2O <=> D-Fructose 6-phosphate + Orthophosphate (R00762, EC 3.1.3.11). Catalysed by fructose-1,6-bisphosphatase III: CL176_10640.
D-Fructose 1,6-bisphosphate <=> D-Glyceraldehyde 3-phosphate. D-Fructose 1,6-bisphosphate <=> Glycerone phosphate + D-Glyceraldehyde 3-phosphate (R01068, EC 4.1.2.13). Catalysed by fructose-bisphosphate aldolase, class I: CL176_08665.
D-Glyceraldehyde 3-phosphate <=> Glycerone phosphate (R01015, EC 5.3.1.1). Catalysed by triosephosphate isomerase (TIM): CL176_03480.
D-Fructose 1-phosphate <=> Glycerone phosphate + D-Glyceraldehyde (R02568, EC 4.1.2.13). Catalysed by fructose-bisphosphate aldolase, class I: CL176_08665.
D-Fructose 1-phosphate => D-Fructose 1,6-bisphosphate. ATP + D-Fructose 1-phosphate <=> ADP + D-Fructose 1,6-bisphosphate (R13203, EC 2.7.1.56). Catalysed by 1-phosphofructokinase: pfkB (CL176_11805).
D-Fructose => D-Fructose 1-phosphate. Protein N(pi)-phospho-L-histidine + D-Fructose <=> Protein histidine + D-Fructose 1-phosphate (R03232, EC 2.7.1.202). Catalysed by fructose PTS system EIIBC or EIIC component: CL176_11800.
D-Mannose => D-Mannose 6-phosphate. Protein N(pi)-phospho-L-histidine + D-Mannose <=> Protein histidine + D-Mannose 6-phosphate (R02630, EC 2.7.1.191). Catalysed by mannose PTS system EIIA component: CL176_01990; mannose PTS system EIIAB component: CL176_08740; mannose PTS system EIID component: CL176_01975; mannose PTS system EIIBCA component: CL176_07095.
D-Sorbitol <=> D-Fructose. D-Sorbitol + NAD+ <=> D-Fructose + NADH + H+ (R00875, EC 1.1.1.14). Catalysed by L-iditol 2-dehydrogenase: CL176_02465.
D-Sorbitol => Sorbitol 6-phosphate. Protein N(pi)-phospho-L-histidine + D-Sorbitol <=> Protein histidine + Sorbitol 6-phosphate (R05820, EC 2.7.1.198). Catalysed by glucitol/sorbitol PTS system EIIA component: CL176_02385; glucitol/sorbitol PTS system EIIB component: CL176_02380; glucitol/sorbitol PTS system EIIC component: srlA (CL176_02375).
Sorbitol 6-phosphate <=> D-Fructose 6-phosphate. Sorbitol 6-phosphate + NAD+ <=> D-Fructose 6-phosphate + NADH + H+ (R07133, EC 1.1.1.140). Catalysed by sorbitol-6-phosphate 2-dehydrogenase: CL176_02360.
D-Allose 6-phosphate <=> D-Allulose 6-phosphate (R09030, EC 5.3.1.6). Catalysed by ribose 5-phosphate isomerase B: rpiB (CL176_02015).
D-Mannitol 1-phosphate <=> D-Fructose 6-phosphate. D-Mannitol 1-phosphate + NAD+ <=> D-Fructose 6-phosphate + NADH + H+ (R00758, EC 1.1.1.17). Catalysed by mannitol-1-phosphate 5-dehydrogenase: CL176_11620.
Mannitol => D-Mannitol 1-phosphate. Protein N(pi)-phospho-L-histidine + Mannitol <=> Protein histidine + D-Mannitol 1-phosphate (R02704, EC 2.7.1.197). Catalysed by mannitol PTS system EIIA component: CL176_11625, CL176_01885, CL176_02545; mannitol PTS system EIICBA or EIICB component: CL176_11635.

This pathway is Fructose and mannose metabolism - Suicoccus acidiformans.
KEGG pathway abae00051
Class: Metabolism > Carbohydrate metabolism
